UMP biosynthesis via de novo pathway in Luteimonas terrae

Class: Pyrimidine metabolism. Proteins placed by automatic annotation (unreviewed entries).

Sub-pathway: (S)-dihydroorotate from bicarbonate
Step 1 of 3: carbamoyl-phosphate synthase (glutamine-hydrolyzing) (EC 6.3.5.5); glutaminase (EC 3.5.1.2). Genes: carA (E2F49_03420, A0A4R5UCV1)
  hydrogencarbonate + L-glutamine + 2 ATP + H2O = carbamoyl phosphate + L-glutamate + 2 ADP + phosphate + 2 H(+) [RHEA:18633]
  L-glutamine + H2O = L-glutamate + NH4(+) [RHEA:15889]
Step 1 of 3: carbamoyl-phosphate synthase (glutamine-hydrolyzing) (EC 6.3.5.5); carbamoyl-phosphate synthase (ammonia) (EC 6.3.4.16). Genes: carB (E2F49_03425, A0A4R5UCU4)
  hydrogencarbonate + L-glutamine + 2 ATP + H2O = carbamoyl phosphate + L-glutamate + 2 ADP + phosphate + 2 H(+) [RHEA:18633]
  hydrogencarbonate + NH4(+) + 2 ATP = carbamoyl phosphate + 2 ADP + phosphate + 2 H(+) [RHEA:18029]
Step 2 of 3: aspartate carbamoyltransferase (EC 2.1.3.2). Genes: pyrB (E2F49_00425, A0A4R5UC43)
  carbamoyl phosphate + L-aspartate = N-carbamoyl-L-aspartate + phosphate + H(+) [RHEA:20013]

Sub-pathway: orotate from (S)-dihydroorotate (quinone route)
Step 1 of 1: dihydroorotate dehydrogenase (quinone) (EC 1.3.5.2). Genes: pyrD (E2F49_02775, A0A4R5UCJ2)
  (S)-dihydroorotate + a quinone = orotate + a quinol [RHEA:30187]

Sub-pathway: UMP from orotate
Step 1 of 2: orotate phosphoribosyltransferase (EC 2.4.2.10). Genes: pyrE (E2F49_14965, A0A4R5U632)
  orotidine 5'-phosphate + diphosphate = orotate + 5-phospho-alpha-D-ribose 1-diphosphate [RHEA:10380]
Step 2 of 2: orotidine-5'-phosphate decarboxylase (EC 4.1.1.23). Genes: pyrF (E2F49_08370, A0A4R5UFJ9)
  orotidine 5'-phosphate + H(+) = UMP + CO2 [RHEA:11596]
